L-alanine degradation via dehydrogenase pathway in Clostridium fungisolvens

Class: Amino-acid degradation. Proteins placed by automatic annotation (unreviewed entries).

Sub-pathway: NH(3) and pyruvate from L-alanine
Step 1 of 1: alanine dehydrogenase (EC 1.4.1.1). Genes: bsdtw1_03055 (A0A6V8SQ14)
  L-alanine + NAD(+) + H2O = pyruvate + NH4(+) + NADH + H(+) [RHEA:18405]
